RNA degradation in Kluyveromyces marxianus
Subsystem of ecModel_batch (Yeast-Species-GEMs, ec_Kluyveromyces_marxianus_GEM), a genome-scale metabolic model of Kluyveromyces marxianus. It holds 4 reactions and 6 genes.

- ATP + D-fructose 6-phosphate + 7.7809e-07 prot_W0T4J4 -> ADP + D-fructose 1,6-bisphosphate + H+ in the cytoplasm. phosphofructokinase (No1), encoded by PFK1.
- ATP + sedoheptulose 7-phosphate + 7.7809e-07 prot_W0T4J4 -> ADP + H+ + sedoheptulose 1,7-bisphosphate in the cytoplasm. phosphofructokinase (s7p) (No1), encoded by PFK1.
- 2-phospho-D-glyceric acid -> H2O + phosphoenolpyruvate in the cytoplasm. enolase (EC 4.2.1.11), encoded by ERR2 or ENO1 or ENO2 or ERR3 or ERR1.
- H2O + phosphoenolpyruvate -> 2-phospho-D-glyceric acid in the cytoplasm. enolase (reversible) (EC 4.2.1.11), encoded by ERR2 or ENO1 or ENO2 or ERR3 or ERR1.

Genes: ERR2, ENO1, ENO2, ERR3, ERR1, PFK1